Riboflavin metabolism - Chloracidobacterium validum
KEGG pathway cvl00740
Organism: Chloracidobacterium validum (Prokaryotes > Bacteria > Acidobacteriota > Chloracidobacterium)
The steps and any description are KEGG's general ones. This genome's genes are matched to them by orthology.
Class: Metabolism > Metabolism of cofactors and vitamins

Riboflavin biosynthesis, plants and bacteria, GTP => riboflavin/FMN/FAD (module M00125, partly present)
1. GTP => 2,5-Diamino-6-(5-phospho-D-ribosylamino)pyrimidin-4(3H)-one. GTP + 4 H2O <=> Formate + 2,5-Diamino-6-(5-phospho-D-ribosylamino)pyrimidin-4(3H)-one + 2 Orthophosphate (R00425, EC 3.5.4.25). Catalysed by GTP cyclohydrolase II: ribA (J8C06_11215); 3,4-dihydroxy 2-butanone 4-phosphate synthase / GTP cyclohydrolase II: ribB (J8C06_02135).
2. 2,5-Diamino-6-(5-phospho-D-ribosylamino)pyrimidin-4(3H)-one => 5-Amino-6-(5'-phosphoribosylamino)uracil. 2,5-Diamino-6-(5-phospho-D-ribosylamino)pyrimidin-4(3H)-one + H2O <=> 5-Amino-6-(5'-phosphoribosylamino)uracil + Ammonia (R03459, EC 3.5.4.26). Catalysed by diaminohydroxyphosphoribosylaminopyrimidine deaminase / 5-amino-6-(5-phosphoribosylamino)uracil reductase: ribD (J8C06_01960).
3. 5-Amino-6-(5'-phosphoribosylamino)uracil => 5-Amino-6-(5'-phospho-D-ribitylamino)uracil. 5-Amino-6-(5'-phospho-D-ribitylamino)uracil + NADP+ <=> 5-Amino-6-(5'-phosphoribosylamino)uracil + NADPH + H+ (R03458, EC 1.1.1.193). Catalysed by diaminohydroxyphosphoribosylaminopyrimidine deaminase / 5-amino-6-(5-phosphoribosylamino)uracil reductase: ribD.
4. 5-Amino-6-(5'-phospho-D-ribitylamino)uracil => 5-Amino-6-(1-D-ribitylamino)uracil. Reaction R07280. No gene is listed for this step.
5. New starting compound: D-Ribulose 5-phosphate => L-3,4-Dihydroxybutan-2-one 4-phosphate. D-Ribulose 5-phosphate <=> L-3,4-Dihydroxybutan-2-one 4-phosphate + Formate (R07281, EC 4.1.99.12). Catalysed by 3,4-dihydroxy 2-butanone 4-phosphate synthase / GTP cyclohydrolase II: ribB.
6. 5-Amino-6-(1-D-ribitylamino)uracil + L-3,4-Dihydroxybutan-2-one 4-phosphate => 6,7-Dimethyl-8-(D-ribityl)lumazine. 5-Amino-6-(1-D-ribitylamino)uracil + L-3,4-Dihydroxybutan-2-one 4-phosphate <=> 6,7-Dimethyl-8-(D-ribityl)lumazine + 2 H2O + Orthophosphate (R04457, EC 2.5.1.78). Catalysed by 6,7-dimethyl-8-ribityllumazine synthase: J8C06_05185.
7. 6,7-Dimethyl-8-(D-ribityl)lumazine => Riboflavin. 2 6,7-Dimethyl-8-(D-ribityl)lumazine <=> Riboflavin + 5-Amino-6-(1-D-ribitylamino)uracil (R00066, EC 2.5.1.9). Catalysed by riboflavin synthase: J8C06_09830.
8. Riboflavin => FMN. ATP + Riboflavin <=> ADP + FMN (R00549, EC 2.7.1.26). Catalysed by riboflavin kinase / FMN adenylyltransferase: J8C06_03000.
9. FMN => FAD. ATP + FMN <=> Diphosphate + FAD (R00161, EC 2.7.7.2). Catalysed by riboflavin kinase / FMN adenylyltransferase: J8C06_03000.

Further reactions
* Reduced FMN => Dimethylbenzimidazole. Reduced FMN + Oxygen <=> Dimethylbenzimidazole + D-Erythrose 4-phosphate + H2O (R09083, EC 1.13.11.79). Catalysed by 5,6-dimethylbenzimidazole synthase: bluB (J8C06_12530).
* Dimethylallyl phosphate + Reduced FMN => Prenylated FMNH2. Dimethylallyl phosphate + Reduced FMN <=> Prenylated FMNH2 + Orthophosphate (R11225, EC 2.5.1.129). Catalysed by flavin prenyltransferase: J8C06_07080.
* Dimethylallyl diphosphate => Dimethylallyl phosphate. Dimethylallyl diphosphate + H2O <=> Dimethylallyl phosphate + Orthophosphate (R12896, EC 3.6.1.-). Catalysed by ADP-ribose diphosphatase: J8C06_05700, J8C06_06690.
